EMBL GEMs Roseicitreum antarcticum CGMCC 1 8894: PHAs Metabolism
Organism: Roseicitreum antarcticum CGMCC 1 8894
24 reactions and 3 genes.
The model file names no subsystems; reactions are grouped by the subsystem or pathway that their identifiers have in BiGG, VMH, KEGG or MetaCyc, so a group may be only a fragment of its pathway.

1. 3 Hydroxyacyl ACPCoA Transacylase
   (R)-3-Hydroxydecanoyl-[acyl-carrier protein] + CoA <-> Acyl carrier protein + (R)-Hydroxydecanoyl-CoA  (cytosol)

2. 3 Hydroxyacyl ACPCoA Transacylase
   (R)-3-Hydroxydodecanoyl-[acyl-carrier protein] + CoA <-> Acyl carrier protein + (R)-3-Hydroxydodecanoyl-CoA  (cytosol)

3. 3 Hydroxyacyl ACPCoA Transacylase
   (R)-3-Hydroxytetradecanoyl-[acyl-carrier protein] + CoA <-> Acyl carrier protein + (R)-3-hydroxytetradecanoyl-coa  (cytosol)

4. 3 Hydroxyacyl ACPCoA Transacylase
   (R)-3-Hydroxyhexanoyl-[acyl-carrier protein] + CoA <-> Acyl carrier protein + (R)-Hydroxyhexanoyl-CoA  (cytosol)

5. 3 Hydroxyacyl ACPCoA Transacylase
   (R)-3-Hydroxyoctanoyl-[acyl-carrier protein] + CoA <-> Acyl carrier protein + (R)-Hydroxyoctanoyl-CoA  (cytosol)

6. PHAPC80
   (R)-Hydroxyoctanoyl-CoA + Medium-chain length Polyhydroxyalkanoate growing. -> CoA + C8:0-Medium-chain length Polyhydroxyalkanoate.  (cytosol)
   Genes: WP_092885967.1

7. DPHAPC80
   CoA + C8:0-Medium-chain length Polyhydroxyalkanoate. -> (R)-Hydroxyoctanoyl-CoA + Medium-chain length Polyhydroxyalkanoate growing.  (cytosol)
   Genes: WP_092885806.1

8. 3R  3 Hydroxyacyl CoANADP oxidoreductase, EC 1.1.1.36
   3-Oxooctanoyl-CoA + H+ + NADPH <-> NADP+ + (R)-Hydroxyoctanoyl-CoA  (cytosol)
   Genes: WP_092886809.1

9. PHAPC100
   (R)-Hydroxydecanoyl-CoA + Medium-chain length Polyhydroxyalkanoate growing. -> CoA + C10:0-Medium-chain length Polyhydroxyalkanoate.  (cytosol)
   Genes: WP_092885967.1

10. DPHAPC100
   CoA + C10:0-Medium-chain length Polyhydroxyalkanoate. -> (R)-Hydroxydecanoyl-CoA + Medium-chain length Polyhydroxyalkanoate growing.  (cytosol)
   Genes: WP_092885806.1

11. 3R  3 Hydroxyacyl CoANADP oxidoreductase, EC 1.1.1.36
   3-Oxodecanoyl-CoA + H+ + NADPH <-> NADP+ + (R)-Hydroxydecanoyl-CoA  (cytosol)
   Genes: WP_092886809.1

12. PHAPC120
   (R)-3-Hydroxydodecanoyl-CoA + Medium-chain length Polyhydroxyalkanoate growing. -> CoA + C12:0-Medium-chain length Polyhydroxyalkanoate.  (cytosol)
   Genes: WP_092885967.1

13. DPHAPC120
   CoA + C12:0-Medium-chain length Polyhydroxyalkanoate. -> (R)-3-Hydroxydodecanoyl-CoA + Medium-chain length Polyhydroxyalkanoate growing.  (cytosol)
   Genes: WP_092885806.1

14. R  Hydroxyacyl CoANADP oxidoreductase
   3-Oxododecanoyl-CoA + H+ + NADPH <-> NADP+ + (R)-3-Hydroxydodecanoyl-CoA  (cytosol)
   Genes: WP_092886809.1

15. PHAPC121
   (R)-Hydroxydodecanoyl-5-en-CoA + Medium-chain length Polyhydroxyalkanoate growing. -> CoA + C12:1-Medium-chain length Polyhydroxyalkanoate.  (cytosol)
   Genes: WP_092885967.1

16. DPHAPC121
   CoA + C12:1-Medium-chain length Polyhydroxyalkanoate. -> (R)-Hydroxydodecanoyl-5-en-CoA + Medium-chain length Polyhydroxyalkanoate growing.  (cytosol)
   Genes: WP_092885806.1

17. PHAPC140
   (R)-3-hydroxytetradecanoyl-coa + Medium-chain length Polyhydroxyalkanoate growing. -> CoA + C14:0-Medium-chain length Polyhydroxyalkanoate.  (cytosol)
   Genes: WP_092885967.1

18. DPHAPC140
   CoA + C14:0-Medium-chain length Polyhydroxyalkanoate. -> (R)-3-hydroxytetradecanoyl-coa + Medium-chain length Polyhydroxyalkanoate growing.  (cytosol)
   Genes: WP_092885806.1

19. 3R  3 Hydroxyacyl CoANADP oxidoreductase, EC 1.1.1.36
   3-Oxotetradecanoyl-CoA + H+ + NADPH <-> NADP+ + (R)-3-hydroxytetradecanoyl-coa  (cytosol)
   Genes: WP_092886809.1

20. PHAPC141
   (R)-3-hydroxy-cis-myristol-7-eoyl-CoA + Medium-chain length Polyhydroxyalkanoate growing. -> CoA + C14:1-Medium-chain length Polyhydroxyalkanoate.  (cytosol)
   Genes: WP_092885967.1

21. DPHAPC141
   CoA + C14:1-Medium-chain length Polyhydroxyalkanoate. -> (R)-3-hydroxy-cis-myristol-7-eoyl-CoA + Medium-chain length Polyhydroxyalkanoate growing.  (cytosol)
   Genes: WP_092885806.1

22. PHAPC60
   (R)-Hydroxyhexanoyl-CoA + Medium-chain length Polyhydroxyalkanoate growing. -> CoA + C6:0-Medium-chain length Polyhydroxyalkanoate  (cytosol)
   Genes: WP_092885967.1

23. DPHAPC60
   CoA + C6:0-Medium-chain length Polyhydroxyalkanoate -> (R)-Hydroxyhexanoyl-CoA + Medium-chain length Polyhydroxyalkanoate growing.  (cytosol)
   Genes: WP_092885806.1

24. 3R  3 Hydroxyacyl CoANADP oxidoreductase, EC 1.1.1.36
   3-Oxohexanoyl-CoA + H+ + NADPH <-> NADP+ + (R)-Hydroxyhexanoyl-CoA  (cytosol)
   Genes: WP_092886809.1

Genes: WP_092885806.1, WP_092885967.1, WP_092886809.1